Organism: Sagittula stellata E-37. Proteins placed by automatic annotation (unreviewed entries).

Sub-pathway: L-threonine from L-aspartate
Step 1 of 5: aspartate kinase (EC 2.7.2.4). Genes: SSE37_23129 (A3K071)
  L-aspartate + ATP = 4-phospho-L-aspartate + ADP [RHEA:23776]
Step 2 of 5: aspartate-semialdehyde dehydrogenase (EC 1.2.1.11). Genes: asd (SSE37_15798, A3KAB1)
  L-aspartate 4-semialdehyde + phosphate + NADP(+) = 4-phospho-L-aspartate + NADPH + H(+) [RHEA:24284]
Step 5 of 5: threonine synthase (EC 4.2.3.1). Genes: SSE37_22944 (A3K034)
  O-phospho-L-homoserine + H2O = L-threonine + phosphate [RHEA:10840]

Not placed at a step:
Other members. Genes: SSE37_22629 (A3JZX1)

Pathway: L-threonine biosynthesis (amino-acid biosynthesis) in Sagittula stellata E-37.
